Glycolysis/gluconeogenesis in Brachyspira aalborgi PC2022III
Subsystem of AGORA2 Brachyspira aalborgi PC2022III, a genome-scale metabolic model of Brachyspira aalborgi PC2022III, version 2.01. It holds 29 reactions and 30 genes.

- H2O + Salicin 6-phosphate -> 2-(Hydroxymethyl)phenol + D-Glucose 6-phosphate in the cytosol. 6-phospho-beta-glucosidase (EC 3.2.1.86), encoded by Brachyspira_aalborgi_PC2022III__.RAST.CDS.2073. MetaNetX MNXR68225.
- D-Glucose 6-phosphate <-> beta-D-glucose 6-phosphate in the cytosol. alpha-D-Glucose 6-phosphate ketol-isomerase (EC 5.3.1.9), encoded by Brachyspira_aalborgi_PC2022III__.RAST.CDS.1351. MetaNetX MNXR69084.
- beta-D-glucose 6-phosphate <-> D-Fructose 6-phosphate in the cytosol. beta-D-Glucose 6-phosphate ketol-isomerase (EC 5.3.1.9), encoded by Brachyspira_aalborgi_PC2022III__.RAST.CDS.1351. MetaNetX MNXR82946.
- ATP + D-Fructose 6-phosphate -> ADP + D-Fructose 1,6-bisphosphate + H+ in the cytosol. Phosphofructokinase (EC 2.7.1.11), encoded by Brachyspira_aalborgi_PC2022III__.RAST.CDS.704 or Brachyspira_aalborgi_PC2022III__.RAST.CDS.357. MetaNetX MNXR102507.
- D-Fructose 1,6-bisphosphate <-> Dihydroxyacetone phosphate + Glyceraldehyde 3-phosphate in the cytosol. Fructose-Bisphosphate Aldolase (EC 4.1.2.13), encoded by Brachyspira_aalborgi_PC2022III__.RAST.CDS.1181 or Brachyspira_aalborgi_PC2022III__.RAST.CDS.354 or Brachyspira_aalborgi_PC2022III__.RAST.CDS.1823. Rhea 14732; KEGG R01068; MetaNetX MNXR99459.
- Dihydroxyacetone phosphate <-> Glyceraldehyde 3-phosphate in the cytosol. Triose-Phosphate Isomerase (EC 5.3.1.1), encoded by Brachyspira_aalborgi_PC2022III__.RAST.CDS.1661. KEGG R01015; MetaNetX MNXR104918.
- Glyceraldehyde 3-phosphate + NAD+ + phosphate <-> 3-Phospho-D-glyceroyl phosphate + H+ + NADH in the cytosol. Glyceraldehyde-3-Phosphate Dehydrogenase (EC 1.2.1.12, 1.2.1.59), encoded by Brachyspira_aalborgi_PC2022III__.RAST.CDS.2387. Rhea 10303; KEGG R01061; MetaNetX MNXR100040.
- 3-Phospho-D-glycerate + ATP <-> 3-Phospho-D-glyceroyl phosphate + ADP in the cytosol. Phosphoglycerate Kinase (EC 2.7.2.3), encoded by Brachyspira_aalborgi_PC2022III__.RAST.CDS.2386. Rhea 14804; KEGG R01512; MetaNetX MNXR102538.
- D-Fructose 1,6-bisphosphate + H2O -> D-Fructose 6-phosphate + phosphate in the cytosol. Fructose-Bisphosphatase (EC 3.1.3.11), encoded by Brachyspira_aalborgi_PC2022III__.RAST.CDS.1407. MetaNetX MNXR99465.
- D-Glucose 6-phosphate <-> D-Fructose 6-phosphate in the cytosol. Glucose-6-Phosphate Isomerase (EC 5.3.1.9), encoded by Brachyspira_aalborgi_PC2022III__.RAST.CDS.1351. MetaNetX MNXR102535.
- beta D-Glucose 1-phosphate <-> beta-D-glucose 6-phosphate in the cytosol. phosphoglucomutase (EC 5.4.2.2), encoded by Brachyspira_aalborgi_PC2022III__.RAST.CDS.2126. MetaNetX MNXR6562.
- D-Glucose 1-phosphate <-> D-Glucose 6-phosphate in the cytosol. Phosphoglucomutase (EC 5.4.2.2, 5.4.2.5, 5.4.2.8), encoded by Brachyspira_aalborgi_PC2022III__.RAST.CDS.958. KEGG R08639; MetaNetX MNXR102548.
- H2O + Salicin 6-phosphate -> 2-(Hydroxymethyl)phenol + beta-D-glucose 6-phosphate in the cytosol. Salicin 6 phosphate glucohydrolase (EC 3.2.1.86), encoded by Brachyspira_aalborgi_PC2022III__.RAST.CDS.2073. MetaNetX MNXR54928.
- Arbutin 6-phosphate + H2O -> D-Glucose 6-phosphate + Hydroquinone in the cytosol. Arbutin 6-phosphate glucohydrolase (EC 3.2.1.86), encoded by Brachyspira_aalborgi_PC2022III__.RAST.CDS.2073. MetaNetX MNXR80352.
- Arbutin 6-phosphate + H2O -> beta-D-glucose 6-phosphate + Hydroquinone in the cytosol. Arbutin 6-phosphate glucohydrolase (EC 3.2.1.86), encoded by Brachyspira_aalborgi_PC2022III__.RAST.CDS.2073. MetaNetX MNXR79708.
- Ethanol + NAD+ <-> Acetaldehyde + H+ + NADH in the cytosol. alcohol dehydrogenase (ethanol) (EC 1.1.1.1, 1.1.1.71), encoded by Brachyspira_aalborgi_PC2022III__.RAST.CDS.2368 or Brachyspira_aalborgi_PC2022III__.RAST.CDS.1436 or Brachyspira_aalborgi_PC2022III__.RAST.CDS.1305. Rhea 25293; KEGG R00754; MetaNetX MNXR95725.
- 6-Phospho-beta-D-glucosyl-(1,4)-D-glucose + H2O -> D-Glucose 6-phosphate + D-glucose in the cytosol. 6-phospho-beta-glucosidase (EC 3.2.1.86), encoded by Brachyspira_aalborgi_PC2022III__.RAST.CDS.2073. MetaNetX MNXR93692.
- beta D-glucose <-> D-glucose in the cytosol. aldose 1-epimerase (glucose), reversible (EC 5.1.3.3), encoded by Brachyspira_aalborgi_PC2022III__.RAST.CDS.994. MetaNetX MNXR93728.
- ATP + D-glucose -> ADP + D-Glucose 6-phosphate + H+ in the cytosol. Hexokinase (D-Glucose:ATP) (EC 2.7.1.1, 2.7.1.2), encoded by Brachyspira_aalborgi_PC2022III__.RAST.CDS.1757. Rhea 17828; KEGG R00299; MetaNetX MNXR100612.
- D-Glycerate 2-phosphate <-> H2O + Phosphoenolpyruvate in the cytosol. Enolase (EC 4.2.1.11), encoded by Brachyspira_aalborgi_PC2022III__.RAST.CDS.2231. Rhea 10167; KEGG R00658; MetaNetX MNXR97932.
- ADP + H+ + Phosphoenolpyruvate -> ATP + Pyruvate in the cytosol. Pyruvate Kinase (EC 2.7.1.40), encoded by Brachyspira_aalborgi_PC2022III__.RAST.CDS.1785. Rhea 18160; KEGG R00200; MetaNetX MNXR103371.
- L-lactate + NAD+ <-> H+ + NADH + Pyruvate in the cytosol. L-Lactate Dehydrogenase (EC 1.1.1.27), encoded by Brachyspira_aalborgi_PC2022III__.RAST.CDS.1205 or Brachyspira_aalborgi_PC2022III__.RAST.CDS.1512 or Brachyspira_aalborgi_PC2022III__.RAST.CDS.1538 or Brachyspira_aalborgi_PC2022III__.RAST.CDS.923. Rhea 23447; KEGG R00703; MetaNetX MNXR101040.
- ATP + phosphate + Pyruvate -> AMP + H+ + Phosphoenolpyruvate + Diphosphate in the cytosol. Pyruvate,phosphate dikinase. (EC 2.7.9.1), encoded by Brachyspira_aalborgi_PC2022III__.RAST.CDS.2019. MetaNetX MNXR4389.
- ATP + D-Fructose 1-phosphate -> ADP + D-Fructose 1,6-bisphosphate + H+ in the cytosol. fructose-1-phosphate kinase (EC 2.7.1.56), encoded by (Brachyspira_aalborgi_PC2022III__.RAST.CDS.1514 or Brachyspira_aalborgi_PC2022III__.RAST.CDS.1515) and unknown gene. MetaNetX MNXR2301.
- ATP + D-Glucose 1-phosphate + H+ -> ADP alpha-D-glucoside(2-) + Diphosphate in the cytosol. glucose-1-phosphate adenylyltransferase (EC 2.7.7.27), encoded by unknown gene and Brachyspira_aalborgi_PC2022III__.RAST.CDS.570. MetaNetX MNXR33815.
- ATP + beta D-glucose -> ADP + beta-D-glucose 6-phosphate + H+ in the cytosol. ATPD-glucose 6-phosphotransferase (EC 2.7.1.1), encoded by Brachyspira_aalborgi_PC2022III__.RAST.CDS.1757. MetaNetX MNXR5673.
- GTP + Oxaloacetate -> CO2 + GDP + Phosphoenolpyruvate in the cytosol. Phosphoenolpyruvate Carboxykinase (GTP) (EC 4.1.1.32), encoded by Brachyspira_aalborgi_PC2022III__.RAST.CDS.1381. MetaNetX MNXR69652.
- ATP + D-Tagatose 6-phosphate -> ADP + H+ + D-Tagatose 1,6-biphosphate in the cytosol. Phosphofructokinase (EC 2.7.1.11), encoded by ((Brachyspira_aalborgi_PC2022III__.RAST.CDS.1515 or Brachyspira_aalborgi_PC2022III__.RAST.CDS.1514) and unknown gene) or (Brachyspira_aalborgi_PC2022III__.RAST.CDS.357 or Brachyspira_aalborgi_PC2022III__.RAST.CDS.704). MetaNetX MNXR4173.
- D-Glycerate 2-phosphate <-> 3-Phospho-D-glycerate in the cytosol. Phosphoglycerate Mutase (EC 5.4.2.1, 5.4.2.11, 5.4.2.12), encoded by Brachyspira_aalborgi_PC2022III__.RAST.CDS.1595. Rhea 15904; KEGG R01518; MetaNetX MNXR102547.